Organism: Zoysia japonica ssp. nagirizaki
Source: MapMan bin assignment (PLAZA 5.0)

Genes assigned to this bin (3):
- Zjn_sc00071.1.g00330.1.am.mk
- Zjn_sc00150.1.g00500.1.am.mk
- Zjn_sc00058.1.g02210.1.am.mk

MapMan bin: Cell wall organisation > cellulose > cellulose synthase complex (CSC) > secondary cell wall CSC > regulatory protein (TED)
Identifier: 21.1.1.5.1
Parent bin: Cell wall organisation > cellulose > cellulose synthase complex (CSC) > secondary cell wall CSC
